Rubisco shunt

Organism: Oryza rufipogon
Source: OrufipogonCyc enzyme list, placed on PMN pathways by enzyme name (computationally predicted pathway/genome database)

Steps:
1. β-D-fructofuranose 6-phosphate + D-glyceraldehyde 3-phosphate <=> D-erythrose 4-phosphate + D-xylulose 5-phosphate (EC 2.2.1.1; 2TRANSKETO-RXN)
   enzyme: transketolase, encoded by ORUFI04G06480, ORUFI06G02110
2. β-D-fructofuranose 6-phosphate + D-erythrose 4-phosphate <=> D-sedoheptulose 7-phosphate + D-glyceraldehyde 3-phosphate (EC 2.2.1.2; TRANSALDOL-RXN)
   enzyme: transaldolase, encoded by ORUFI01G45890, ORUFI08G03610
3. D-sedoheptulose 7-phosphate + D-glyceraldehyde 3-phosphate <=> D-ribose 5-phosphate + D-xylulose 5-phosphate (EC 2.2.1.1; 1TRANSKETO-RXN)
   enzyme: transketolase, encoded by ORUFI04G06480, ORUFI06G02110
4. D-ribose 5-phosphate <=> D-ribulose 5-phosphate (EC 5.3.1.6; RIB5PISOM-RXN)
   enzyme: ribose-5-phosphate isomerase, encoded by ORUFI09G10510, ORUFI04G08110, ORUFI07G04680, ORUFI01G21070, ORUFI03G37760
5. D-xylulose 5-phosphate <=> D-ribulose 5-phosphate (EC 5.1.3.1; RIBULP3EPIM-RXN)
   enzyme: ribulose-phosphate 3-epimerase, encoded by ORUFI09G16910, ORUFI03G04930
   follows step 3
6. D-ribulose 5-phosphate + ATP => H+ + D-ribulose-1,5-bisphosphate + ADP (EC 2.7.1.19; PHOSPHORIBULOKINASE-RXN)
   enzyme: phosphoribulokinase, encoded by ORUFI09G18290, ORUFI02G30530, ORUFI04G25520
   follows step 4
7. D-ribulose-1,5-bisphosphate + CO2 + H2O => 2 3-phospho-D-glycerate + 2 H+ (EC 4.1.1.39; RIBULOSE-BISPHOSPHATE-CARBOXYLASE-RXN)
   enzyme: ribulose bisphosphate carboxylase, encoded by ORUFI11G16800, ORUFI11G16860, ORUFI11G16870, ORUFI12G09160, ORUFI12G10060, ORUFI12G10070
8. 3-phospho-D-glycerate <=> 2-phospho-D-glycerate (EC 5.4.2.12; 3PGAREARR-RXN)
   enzyme: 2,3-bisphosphoglycerate-independent phosphoglycerate mutase, encoded by ORUFI02G36360, ORUFI12G16140, ORUFI03G16660, ORUFI01G38440, ORUFI05G21890
9. 2-phospho-D-glycerate <=> phosphoenolpyruvate + H2O (EC 4.2.1.11; 2PGADEHYDRAT-RXN)
   enzyme: enolase, encoded by ORUFI09G08730, ORUFI10G03820, ORUFI03G10850, ORUFI03G12090, ORUFI06G02310
   follows step 7
10. H+ + phosphoenolpyruvate + ADP => pyruvate + ATP (EC 2.7.1.40; PEPDEPHOS-RXN)
   enzyme: pyruvate kinase, encoded by ORUFI10G20450, ORUFI11G02960, ORUFI11G06910, ORUFI01G12170, ORUFI07G04940, ORUFI12G03200, ORUFI04G31350, ORUFI01G28180, ORUFI03G16350, ORUFI03G30240
   follows step 7

Genes (40): ORUFI04G06480, ORUFI06G02110, ORUFI01G45890, ORUFI08G03610, ORUFI09G10510, ORUFI04G08110, ORUFI07G04680, ORUFI01G21070, ORUFI03G37760, ORUFI09G16910, ORUFI03G04930, ORUFI09G18290, ORUFI02G30530, ORUFI04G25520, ORUFI11G16800, ORUFI11G16860, ORUFI11G16870, ORUFI12G09160, ORUFI12G10060, ORUFI12G10070, ORUFI02G36360, ORUFI12G16140, ORUFI03G16660, ORUFI01G38440, ORUFI05G21890, ORUFI09G08730, ORUFI10G03820, ORUFI03G10850, ORUFI03G12090, ORUFI06G02310, ORUFI10G20450, ORUFI11G02960, ORUFI11G06910, ORUFI01G12170, ORUFI07G04940, ORUFI12G03200, ORUFI04G31350, ORUFI01G28180, ORUFI03G16350, ORUFI03G30240

Identifier: PWY-5723
Pathway class: Generation of Precursor Metabolites and Energy
Linked pathways: pyruvate -> pyruvate decarboxylation to acetyl CoA
Evidence in the reference record: computational

Summary (from the reference record of this pathway):
Oil is a major carbon reserve in most plant seeds. Conversion of carbohydrates to oil is generally achieved by glycolysis I (from glucose 6-phosphate) and glycolysis IV (plant cytosol). Pyruvate, the end product of glycolysis, is further decarboxylated to acetyl-CoA, the precursor for fatty acid and oil biosynthesis. However, in the process, one-third of carbon is lost as CO2. An elegant experiment recently reported by Schwender et. al.[PMID 15592419], illustrated the existence of a Rubisco shunt. Comparing to glycolysis, the Rubisco shunt results in an increase of carbon conversion efficiency, yielding 20% more acetyl-CoA with 40% less carbon loss. They further showed that in oilseed rape, the Rubisco shunt is responsible for the production of 37% -75% of phosphoglycerate in the developing embryo. There are three stages in the Rubisco shunt. Stage I is composed of the non-oxidative pentose phosphate pathway (in reverse direction of what is shown in pentose phosphate pathway (non-oxidative branch)), where a series re-arrangement of carbon skeleton converts the six-carbon sugar fructose-6-phosphate to the five-carbon sugar ribulose-5-phosphate. Ribulose-5-phosphate is further converted to ribulose-1,5-bisphosphate. The net change is: 5 fructose-6-phosphate = 6 ribulose-1,5-bisphosphate Stage II is catalyzed by the carboxylase activity of Rubisco, which fixes one molecule CO2 with one molecule ribulose-1,5-bisphosphate yielding two molecules three-carbon phosphoglycerate. The net change is: 6 ribulose-1,5-bisphosphate + 6 CO2 = 12 phosphoglycerate In stage III, phosphoglycerate is converted to pyruvate via the later steps of glycolysis. Pyruvate is further metabolized to acetyl-CoA which fuels fatty acid biosynthesis (fatty acid biosynthesis initiation I and seed oil (diacylglycerol and triacylglycerol biosynthesis) accumulation. The net change is: 12 phosphoglycerate = 12 acetyl-CoA + 12 CO2 Overall, the net carbon stoichiometry via Rubisco shunt is: 5 fructose-6-phosphate = 12 acetyl-CoA + 6 CO2 Comparing to glycolysis: 5 fructose-6-phosphate = 10 acetyl-CoA + 10 CO2 Thus Rubisco shunt allows the conversion of carbohydrate into 20% more acetyl-CoA than glycolysis, and has 40% less carbon loss as CO2. Note that there is no active Calvin-Benson-Bassham cycle following the Rubisco step in developing seeds. This allows the continuation of Rubisco shunt to stage III. The whole pathway is located in the plastid.
